Lipoprotein biosynthesis (signal peptide cleavage) in Streptomyces pactum

Class: Protein modification. Proteins placed by automatic annotation (unreviewed entries).

Other members. Genes: lspA (B1H29_27000, A0A1S6JEB0)
